Acetoin degradation in Gordonia soli NBRC 108243

Class: Ketone degradation. Proteins placed by automatic annotation (unreviewed entries).

Other members. Genes: GS4_19_01030 (M0QK48)
